Organism: Sisymbrium irio
Source: PlantRegMap
Method: promoter scan with the factor's binding motif, no further support

Genes with the motif in their promoter (145):
676697276, 676697688, 676698384, 676698668, 676699108, 676699256, 676700902, 676700942, 676701408, 676701552, 676701798, 676701804, 676702172, 676702438, 676702790, 676703616, 676703768, 676703870, 676706400, 676707332, 676707526, 676707560, 676708416, 676708566, 676708898,
676709536, 676709764, 676710480, 676711348, 676712024, 676714296, 676717674, 676717740, 676718018, 676719414, 676719962, 676723814, 676723990, 676724774, 676724782, 676725032, 676726292, 676727664, 676727794, 676727832, 676727838, 676728784, 676728788, 676730662, 676732218,
676732650, 676733422, 676733818, 676733938, 676734488, 676737046, 676737268, 676737778, 676738408, 676739268, 676740188, 676741374, 676741862, 676741864, 676743310, 676743524, 676744614, 676744820, 676745932, 676746500, 676747312, 676750262, 676750270, 676750828, 676752204,
676752206, 676752248, 676752292, 676752318, 676753846, 676754076, 676754178, 676754200, 676755014, 676755310, 676755644, 676759268, 676760168, 676760608, 676761266, 676761324, 676763066, 676763680, 676765246, 676765716, 676766018, 676766082, 676766968, 676767138, 676768012,
676768014, 676768668, 676768740, 676769282, 676770010, 676770962, 676771416, 676771484, 676773418, 676774274, 676774512, 676774840, 676777092, 676777332, 676777386, 676777458, 676778206, 676778530, 676779784, 676780888, 676781560, 676783774, 676783850, 676784106, 676785086,
676785210, 676785994, 676786476, 676786616, 676786898, 676787094, 676787272, 676787472, 676787592, 676789172, 676789206, 676790602, 676790618, 676790620, 676790956, 676791044, 676791878, 676793204, 676793642, 676794344

Regulon: 676729414 targets
